Organism: Terriglobus albidus. Proteins placed by automatic annotation (unreviewed entries).

Sub-pathway: dUMP from dCTP (dUTP route)
Step 1 of 2: dCTP deaminase (EC 3.5.4.13). Genes: dcd (FTW19_24280, A0A5B9EIZ6)
  dCTP + H2O + H(+) = dUTP + NH4(+) [RHEA:22680]

Pathway: dUMP biosynthesis (pyrimidine metabolism) in Terriglobus albidus.
